Urea degradation in Calocera viscosa TUFC12733

Class: Nitrogen metabolism. Proteins placed by automatic annotation (unreviewed entries).

Sub-pathway: CO(2) and NH(3) from urea (urease route)
Step 1 of 1: urease (EC 3.5.1.5). Genes: CALVIDRAFT_536939 (A0A167MCG7)
  urea + 2 H2O + H(+) = hydrogencarbonate + 2 NH4(+) [RHEA:20557]
